Plasminogen (SMP0130472, PW132091)

Organism: Bos taurus
Category: Metabolite Pathway / Physiological
Propagated by homology from PW122961

Summary:
Plasminogen is a plasma glycoprotein. Plasminogen (PLG) is the zymogen of plasmin, the major enzyme that degrades fibrin clots. In addition to its binding and activation on fibrin clots, PLG also specifically interacts with cell surfaces where it is more efficiently activated by PLG activators, compared with the reaction in solution. This results in association of the broad-spectrum proteolytic activity of plasmin with cell surfaces that functions to promote cell migration. Plasmin is an important enzyme (EC 3.4.21.7) present in blood that degrades many blood plasma proteins, including fibrin clots. The degradation of fibrin is termed fibrinolysis. In humans, the plasmin protein (in the zymogen form of plasminogen) is encoded by the PLG gene. Plasmin is released as a zymogen called plasminogen (PLG) from the liver into the systemic circulation. Two major glycoforms of plasminogen are present in humans - type I plasminogen contains two glycosylation moieties (N-linked to N289 and O-linked to T346), whereas type II plasminogen contains only a single O-linked sugar (O-linked to T346). Type II plasminogen is preferentially recruited to the cell surface over the type I glycoform. Conversely, type I plasminogen appears more readily recruited to blood clots. n circulation, plasminogen adopts a closed, activation-resistant conformation. Upon binding to clots, or to the cell surface, plasminogen adopts an open form that can be converted into active plasmin by a variety of enzymes, including tissue plasminogen activator (tPA), urokinase plasminogen activator (uPA), kallikrein, and factor XII (Hageman factor). Fibrin is a cofactor for plasminogen activation by tissue plasminogen activator. Urokinase plasminogen activator receptor (uPAR) is a cofactor for plasminogen activation by urokinase plasminogen activator. The conversion of plasminogen to plasmin involves the cleavage of the peptide bond between Arg-561 and Val-562.

Proteins:
Coagulation factor VII (F7, Q58DL3); Tissue factor (F3, Q08DD5); Coagulation factor XI (F11, Q5NTB3); Coagulation factor IX (F9, F1MFL4); Prothrombin (F2, Q3MHK7); Coagulation factor V (F5, Q28108); Coagulation factor X (F10, P00743); Plasminogen (PLG, Q28162); COLlagen

Genes in the diagram:
FGA, TGM3, FGB, FGG, CFH

Compounds and other labels in the diagram:
Calcium; Liver

References:
PMID 6216475, PMID 3030813, PMID 22832192, PMID 17900274, PMID 8612226, PMID 13823737, PMID 836881, PMID 434821, PMID 6262803, PMID 19674964, PMID 2771651, PMID 11946783, PMID 3846532, PMID 6148961, PMID 3356193, PMID 19393038, PMID 291916, PMID 6782101, PMID 1737753